# Biosynthesis of unsaturated fatty acids - Burkholderia contaminans
KEGG pathway bcon01040
Organism: Burkholderia contaminans (Prokaryotes > Bacteria > Betaproteobacteria > Burkholderia)
The steps and any description are KEGG's general ones. This genome's genes are matched to them by orthology.
Class: Metabolism > Lipid metabolism

Reactions
Palmitoyl-CoA => Hexadecanoic acid. Palmitoyl-CoA + H2O <=> CoA + Hexadecanoic acid (R01274, EC 3.1.2.2, 3.1.2.-). Catalysed by acyl-CoA thioesterase I: NL30_13205; acyl-CoA thioesterase: NL30_26660.
Stearoyl-CoA => Oleoyl-CoA. Stearoyl-CoA + 2 Ferrocytochrome b5 + Oxygen + 2 H+ <=> Oleoyl-CoA + 2 Ferricytochrome b5 + 2 H2O (R02222, EC 1.14.19.1). Catalysed by stearoyl-CoA desaturase (Delta-9 desaturase): NL30_30785.
Palmitoyl-CoA => Palmitoleoyl-CoA. Palmitoyl-CoA + 2 Ferrocytochrome b5 + Oxygen + 2 H+ <=> Palmitoleoyl-CoA + 2 Ferricytochrome b5 + 2 H2O (R12173, EC 1.14.19.1). Catalysed by stearoyl-CoA desaturase (Delta-9 desaturase): NL30_30785.
